MapMan bin: Protein homeostasis > proteolysis > metallopeptidase activities > carboxypeptidase activities > M14-class carboxypeptidase
Species: Lotus japonicus
Database: MapMan bin assignment (PLAZA 5.0)
Identifier: 19.4.5.7.1
Parent bin: Protein homeostasis > proteolysis > metallopeptidase activities > carboxypeptidase activities

Genes assigned to this bin (1):
- Lj1g0005535
